# Glycolysis / Gluconeogenesis - Pseudopodoces humilis (Tibetan ground-tit)
KEGG pathway phi00010
Organism: Pseudopodoces humilis (Tibetan ground-tit) (Eukaryotes > Animals > Birds > Passeriformes)
The steps and any description are KEGG's general ones. This genome's genes are matched to them by orthology.
Class: Metabolism > Carbohydrate metabolism

## Glycolysis (Embden-Meyerhof pathway), glucose => pyruvate (module M00001, complete in this genome)
1) alpha-D-Glucose => alpha-D-Glucose 6-phosphate. ATP + alpha-D-Glucose <=> ADP + alpha-D-Glucose 6-phosphate (R01786, EC 2.7.1.1, 2.7.1.2). Catalysed by hexokinase: 102099289, HK1 (102099472), HK3 (102100727), HK2 (102107271); glucokinase: GCK (102105464). Alternatively: alpha-D-Glucose + ADP <=> alpha-D-Glucose 6-phosphate + AMP (R09085, EC 2.7.1.147). Catalysed by ADP-dependent glucokinase: ADPGK (102108989).
2) alpha-D-Glucose 6-phosphate <=> D-Fructose 6-phosphate (R13199, EC 5.3.1.9). Catalysed by glucose-6-phosphate isomerase: GPI (102107074).
3) D-Fructose 6-phosphate => D-Fructose 1,6-bisphosphate. ATP + D-Fructose 6-phosphate <=> ADP + D-Fructose 1,6-bisphosphate (R00756, EC 2.7.1.11). Catalysed by 6-phosphofructokinase 1: PFKP (102100017), PFKL (102109441), PFKM (102111611).
4) D-Fructose 1,6-bisphosphate <=> Glycerone phosphate + D-Glyceraldehyde 3-phosphate (R01068, EC 4.1.2.13). Catalysed by fructose-bisphosphate aldolase, class I: ALDOA (102101374), ALDOB (102106021), ALDOC (102113816).
5) Glycerone phosphate <=> D-Glyceraldehyde 3-phosphate. D-Glyceraldehyde 3-phosphate <=> Glycerone phosphate (R01015, EC 5.3.1.1). Catalysed by triosephosphate isomerase (TIM): TPI1 (102111205).
6) D-Glyceraldehyde 3-phosphate <=> 3-Phospho-D-glyceroyl phosphate. D-Glyceraldehyde 3-phosphate + Orthophosphate + NAD+ <=> 3-Phospho-D-glyceroyl phosphate + NADH + H+ (R01061, EC 1.2.1.12). Catalysed by glyceraldehyde 3-phosphate dehydrogenase (phosphorylating): GAPDH (102099216).
7) 3-Phospho-D-glyceroyl phosphate <=> 3-Phospho-D-glycerate. ATP + 3-Phospho-D-glycerate <=> ADP + 3-Phospho-D-glyceroyl phosphate (R01512, EC 2.7.2.3). Catalysed by phosphoglycerate kinase: PGK1 (102106128).
8) 3-Phospho-D-glycerate <=> 2-Phospho-D-glycerate. 2-Phospho-D-glycerate <=> 3-Phospho-D-glycerate (R01518, EC 5.4.2.11). Catalysed by 2,3-bisphosphoglycerate-dependent phosphoglycerate mutase: PGAM1 (102114047); bisphosphoglycerate/phosphoglycerate mutase: BPGM (102108959).
9) 2-Phospho-D-glycerate <=> Phosphoenolpyruvate. 2-Phospho-D-glycerate <=> Phosphoenolpyruvate + H2O (R00658, EC 4.2.1.11). Catalysed by enolase 1/2/3: ENO1 (102102282), ENO2 (102110895); enolase 4: ENO4 (102099874).
10) Phosphoenolpyruvate => Pyruvate. ATP + Pyruvate <=> ADP + Phosphoenolpyruvate (R00200, EC 2.7.1.40). Catalysed by pyruvate kinase: PKM (102107713).

## Gluconeogenesis, oxaloacetate => fructose-6P (module M00003, complete in this genome)
1) Oxaloacetate => Phosphoenolpyruvate. GTP + Oxaloacetate <=> GDP + Phosphoenolpyruvate + CO2 (R00431, EC 4.1.1.32). Catalysed by phosphoenolpyruvate carboxykinase (GTP): PCK1 (102105806). Alternatively: ITP + Oxaloacetate <=> IDP + Phosphoenolpyruvate + CO2 (R00726, EC 4.1.1.32). Catalysed by phosphoenolpyruvate carboxykinase (GTP): PCK1.
2) Phosphoenolpyruvate <=> 2-Phospho-D-glycerate. Reaction R00658 (ENO1, ENO2, ENO4), as in step 9 of module M00001.
3) 2-Phospho-D-glycerate <=> 3-Phospho-D-glycerate. Reaction R01518 (PGAM1, BPGM), as in step 8 of module M00001.
4) 3-Phospho-D-glycerate <=> 3-Phospho-D-glyceroyl phosphate. Reaction R01512 (PGK1), as in step 7 of module M00001.
5) 3-Phospho-D-glyceroyl phosphate <=> D-Glyceraldehyde 3-phosphate. Reaction R01061 (GAPDH), as in step 6 of module M00001.
6) D-Glyceraldehyde 3-phosphate <=> Glycerone phosphate. Reaction R01015 (TPI1), as in step 5 of module M00001.
7) Glycerone phosphate + D-Glyceraldehyde 3-phosphate <=> D-Fructose 1,6-bisphosphate. Reaction R01068 (ALDOA, ALDOB, ALDOC), as in step 4 of module M00001.
8) D-Fructose 1,6-bisphosphate => D-Fructose 6-phosphate. D-Fructose 1,6-bisphosphate + H2O <=> D-Fructose 6-phosphate + Orthophosphate (R00762, EC 3.1.3.11). Catalysed by fructose-1,6-bisphosphatase I: 102099145, FBP1 (102114659).

## Pyruvate oxidation, pyruvate => acetyl-CoA (module M00307, complete in this genome)
1) Pyruvate + Thiamin diphosphate => 2-(alpha-Hydroxyethyl)thiamine diphosphate. Pyruvate + Thiamin diphosphate <=> 2-(alpha-Hydroxyethyl)thiamine diphosphate + CO2 (R00014, EC 1.2.4.1). Catalysed by pyruvate dehydrogenase E1 component subunit alpha: PDHA1 (102111681); pyruvate dehydrogenase E1 component subunit beta: PDHB (102102430).
2) 2-(alpha-Hydroxyethyl)thiamine diphosphate + Enzyme N6-(lipoyl)lysine <=> [Dihydrolipoyllysine-residue acetyltransferase] S-acetyldihydrolipoyllysine + Thiamin diphosphate (R03270, EC 1.2.4.1). Catalysed by pyruvate dehydrogenase E1 component subunit alpha: PDHA1; pyruvate dehydrogenase E1 component subunit beta: PDHB.
3) [Dihydrolipoyllysine-residue acetyltransferase] S-acetyldihydrolipoyllysine <=> Acetyl-CoA + Enzyme N6-(dihydrolipoyl)lysine. Acetyl-CoA + Enzyme N6-(dihydrolipoyl)lysine <=> CoA + [Dihydrolipoyllysine-residue acetyltransferase] S-acetyldihydrolipoyllysine (R02569, EC 2.3.1.12). Catalysed by pyruvate dehydrogenase E2 component (dihydrolipoyllysine-residue acetyltransferase): DLAT (102099292).
  Alternative to steps 1-3: Pyruvate => Acetyl-CoA. Pyruvate + CoA + NAD+ <=> Acetyl-CoA + CO2 + NADH + H+ (R00209, EC 1.2.1.104). Catalysed by pyruvate dehydrogenase E1 component subunit alpha: PDHA1; pyruvate dehydrogenase E1 component subunit beta: PDHB; dihydrolipoyl dehydrogenase: DLD (102104629); pyruvate dehydrogenase E2 component (dihydrolipoyllysine-residue acetyltransferase): DLAT.
4) Enzyme N6-(dihydrolipoyl)lysine <=> Enzyme N6-(lipoyl)lysine. Enzyme N6-(dihydrolipoyl)lysine + NAD+ <=> Enzyme N6-(lipoyl)lysine + NADH + H+ (R07618, EC 1.8.1.4). Catalysed by dihydrolipoyl dehydrogenase: DLD.

## Further reactions
  alpha-D-Glucose <=> beta-D-Glucose (R01602, EC 5.1.3.3). Catalysed by aldose 1-epimerase: GALM (102103316).
  beta-D-Glucose => beta-D-Glucose 6-phosphate. ATP + beta-D-Glucose <=> ADP + beta-D-Glucose 6-phosphate (R01600, EC 2.7.1.1, 2.7.1.2). Catalysed by hexokinase: 102099289, HK1, HK3, HK2; glucokinase: GCK.
  beta-D-Glucose <=> beta-D-Glucose 6-phosphate. beta-D-Glucose + ADP <=> beta-D-Glucose 6-phosphate + AMP (R09086, EC 2.7.1.147). Catalysed by ADP-dependent glucokinase: ADPGK.
  alpha-D-Glucose 6-phosphate => alpha-D-Glucose. alpha-D-Glucose 6-phosphate + H2O <=> alpha-D-Glucose + Orthophosphate (R01788, EC 3.1.3.9). Catalysed by glucose-6-phosphatase: G6PC3 (102104187), G6PC1 (102104788), G6PC2 (102112343).
  alpha-D-Glucose 6-phosphate <=> beta-D-Glucose 6-phosphate (R02739, EC 5.3.1.9). Catalysed by glucose-6-phosphate isomerase: GPI.
  alpha-D-Glucose 6-phosphate <=> beta-D-Fructose 6-phosphate (R02740, EC 5.3.1.9). Catalysed by glucose-6-phosphate isomerase: GPI.
  3-Phospho-D-glyceroyl phosphate <=> 2,3-Bisphospho-D-glycerate (R01662, EC 5.4.2.4). Catalysed by bisphosphoglycerate/phosphoglycerate mutase: BPGM.
  2,3-Bisphospho-D-glycerate <=> 3-Phospho-D-glycerate. 2,3-Bisphospho-D-glycerate + Protein histidine <=> 3-Phospho-D-glycerate + Protein N(tau)-phospho-L-histidine (R01516, EC 5.4.2.11). Catalysed by bisphosphoglycerate/phosphoglycerate mutase: BPGM.
  2,3-Bisphospho-D-glycerate => 2-Phospho-D-glycerate. 2,3-Bisphospho-D-glycerate + H2O <=> 2-Phospho-D-glycerate + Orthophosphate (R09532, EC 3.1.3.80). Catalysed by multiple inositol-polyphosphate phosphatase / 2,3-bisphosphoglycerate 3-phosphatase: MINPP1 (102106327).
  Acetate => Acetyl-CoA. ATP + Acetate + CoA <=> AMP + Diphosphate + Acetyl-CoA (R00235, EC 6.2.1.1). Catalysed by acetyl-CoA synthetase: LOC102105975 (102105975), ACSS1 (102111790), ACSS2 (102113317).
  Acetaldehyde <=> Acetate. Acetaldehyde + NAD+ + H2O <=> Acetate + NADH + H+ (R00710, EC 1.2.1.3). Catalysed by aldehyde dehydrogenase (NAD+): ALDH2 (102102503), 102103683, ALDH16A1 (102105468), 102108888; aldehyde dehydrogenase family 9 member A1: ALDH9A1 (102099646); aldehyde dehydrogenase family 7 member A1: ALDH7A1 (102106824).
  Acetaldehyde <=> Acetate. Acetaldehyde + NADP+ + H2O <=> Acetate + NADPH + H+ (R00711, EC 1.2.1.5). Catalysed by aldehyde dehydrogenase (NAD(P)+): 102103263, 102103447.
  (S)-Lactate <=> Pyruvate. (S)-Lactate + NAD+ <=> Pyruvate + NADH + H+ (R00703, EC 1.1.1.27). Catalysed by L-lactate dehydrogenase: LDHB (102105219), LDHA (102107358).
  Ethanol <=> Acetaldehyde. Ethanol + NADP+ <=> Acetaldehyde + NADPH + H+ (R00746, EC 1.1.1.2). Catalysed by alcohol dehydrogenase (NADP+): AKR1A1 (102111381).
  Ethanol <=> Acetaldehyde. Ethanol + NAD+ <=> Acetaldehyde + NADH + H+ (R00754, EC 1.1.1.1). Catalysed by S-(hydroxymethyl)glutathione dehydrogenase / alcohol dehydrogenase: 102104321; alcohol dehydrogenase 1/7: 102104502, 102104684.
  D-Glucose 1-phosphate <=> alpha-D-Glucose 6-phosphate (R00959, EC 5.4.2.2). Catalysed by phosphoglucomutase: PGM1 (102100121); phosphoglucomutase / phosphopentomutase: PGM2 (102108856).

## Modules complete in this genome
  Glycolysis, core module involving three-carbon compounds (M00002)
  Gluconeogenesis, oxaloacetate => fructose-6P (M00003)
  Glycolysis (Embden-Meyerhof pathway), glucose => pyruvate (M00001)
  Pyruvate oxidation, pyruvate => acetyl-CoA (M00307)
